D-erythroascorbate biosynthesis in Zymoseptoria tritici IPO323

Class: Cofactor biosynthesis. Proteins placed by automatic annotation (unreviewed entries).

Sub-pathway: dehydro-D-arabinono-1,4-lactone from D-arabinose
Step 2 of 2: D-arabinono-1,4-lactone oxidase (EC 1.1.3.37). Genes: MYCGRDRAFT_68116 (F9X3K8)
  D-arabinono-1,4-lactone + O2 = dehydro-D-arabinono-1,4-lactone + H2O2 + H(+) [RHEA:23756]
